LOC107787968 targets
Nicotiana tabacum, PlantRegMap

Genes with the motif in their promoter (922):
LOC107831443, LOC107820212, LOC107809540, LOC107809156, LOC107785093, LOC107817502, LOC107795755, LOC107762155, LOC107817320, LOC107811936, LOC107791186, LOC107801922, LOC107775771, LOC107783992, LOC107781689, LOC107822230, LOC107822591, LOC107761508, LOC107777192, LOC107771059, LOC107828291, LOC107765088, LOC107810598, LOC107805103, LOC107820874,
LOC107774476, LOC107810758, LOC107770566, LOC107765470, LOC107823638, LOC107816951, LOC107814637, LOC107810328, LOC107776130, LOC107791425, LOC107775892, LOC107803892, LOC107758983, LOC107829739, LOC107802445, LOC107792171, LOC107790312, LOC107831841, LOC107767276, LOC107819822, LOC107829678, LOC107829105, LOC107802412, LOC107804602, LOC107762896,
LOC107820903, LOC107830301, LOC107770423, LOC107830716, LOC107789476, LOC107793499, LOC107798387, LOC107825981, LOC107799366, LOC107775270, LOC107788792, LOC107803833, LOC107826046, LOC107812708, LOC107813630, LOC107789038, LOC107770877, LOC107774614, LOC107821727, LOC107784937, LOC107818897, LOC107780273, psbF, LOC107795514, LOC107798369,
LOC107775304, LOC107798573, LOC107804647, LOC107821165, LOC107796257, LOC107820049, LOC107760324, LOC107817868, LOC107763076, LOC107778363, LOC107786825, LOC107780275, LOC107803984, LOC107798067, LOC107793926, LOC107809862, LOC107771184, LOC107819347, LOC107765046, LOC107780917, LOC107808486, LOC107790530, LOC107782768, LOC107829130, LOC107795657,
LOC107788493, LOC107767128, LOC107803415, LOC107793702, LOC107792454, LOC107821723, LOC107790250, LOC107762313, LOC107785195, LOC107788243, LOC107797969, LOC107805398, LOC107818174, LOC107825445, LOC107827524, LOC107804832, LOC107796497, LOC107801203, LOC107831938, LOC107796998, LOC107769206, LOC107775540, LOC107781322, LOC107805316, LOC107810131,
LOC107764647, LOC107797730, LOC107815538, LOC107812382, LOC107795623, LOC107807754, LOC107806042, LOC107802984, LOC107770138, LOC107790772, LOC107770659, LOC107787383, LOC107761892, LOC107770041, LOC107809098, LOC107800547, LOC107767125, LOC107768303, LOC107773697, LOC107795361, LOC107802234, LOC107770154, LOC107799704, LOC107782020, LOC107809482,
LOC107798665, LOC107790027, LOC107780156, LOC107812683, LOC107791473, LOC107822321, LOC107792278, LOC107800154, LOC107796439, LOC107788570, LOC107809400, LOC107824644, LOC107821028, LOC107764910, LOC107773652, LOC107802376, LOC107822014, LOC107822066, LOC107780983, LOC107830811, psbJ, LOC107775224, LOC107773934, LOC107787337, LOC107767497,
LOC107825184, LOC107769907, LOC107824777, LOC107798527, LOC107801023, LOC107804412, LOC107824840, LOC107790467, LOC107789568, LOC107798625, LOC107828303, LOC107816702, LOC107814359, LOC107818389, LOC107810878, LOC107779572, LOC107779879, LOC107830315, LOC107794781, LOC107794474, LOC107808381, LOC107792814, LOC107782652, LOC107817827, LOC107816038,
LOC107815959, LOC107823496, LOC107805992, LOC107798751, LOC107773609, LOC107802913, LOC107759979, LOC107803851, LOC107770160, LOC107774353, LOC107766150, LOC107811610, LOC107810593, LOC107775126, LOC107775452, LOC107808746, LOC107811598, LOC107769769, LOC107796129, LOC107803268, LOC107769775, LOC107803204, LOC107769477, LOC107767447, LOC107776344,
LOC107819358, LOC107760410, LOC107774449, LOC107830994, LOC107779747, LOC107775099, LOC107782795, LOC107761310, LOC107830714, LOC107764719, LOC107821417, LOC107828981, LOC107788525, LOC107797855, LOC107798358, LOC107790199, LOC107797530, LOC107811358, LOC107826468, LOC107823930, LOC107813591, LOC107767690, LOC107790181, LOC107828322, LOC107804142,
LOC107809992, LOC107792877, LOC107759302, TRNAR-UCG, LOC107774395, LOC107827265, LOC107818836, LOC107788517, LOC107803337, LOC107759008, LOC107807606, LOC107801235, LOC107797042, LOC107794216, TRNAG-UCC, LOC107813780, LOC107812419, LOC107804726, LOC107823085, LOC107822043, LOC107797757, LOC107787687, LOC107823049, LOC107801831, LOC107759393,
LOC107828263, LOC107763002, LOC107785106, LOC107826408, LOC107765313, LOC107814303, LOC107776093, LOC107803489, LOC107786920, LOC107801001, LOC107817780, LOC107813797, LOC107767053, LOC107769444, LOC107809627, LOC107792443, LOC107787804, LOC107808489, LOC107830140, LOC107776219, LOC107807232, LOC107814406, LOC107811631, LOC107789641, LOC107819298,
LOC107810875, LOC107797300, LOC107785764, LOC107767523, LOC107815016, LOC107778112, LOC107808911, LOC107760641, LOC107825922, LOC107814321, LOC107762332, LOC107767510, LOC107772863, LOC107772793, LOC107807075, LOC107799918, LOC107775499, LOC107789037, LOC107820497, LOC107827958, LOC107827154, LOC107762952, LOC107778868, LOC107780092, LOC107770425,
LOC107797414, LOC107799287, LOC107826513, LOC107793820, TRNAC-GCA, LOC107768502, LOC107816098, LOC107771236, LOC107805999, LOC107780093, LOC107767207, LOC107771860, LOC107780738, LOC107816276, LOC107761707, LOC107802506, LOC107784521, LOC107793002, LOC107784501, LOC107790239, LOC107777002, LOC107789654, LOC107799465, LOC107778870, LOC107817198,
LOC107771670, LOC107824080, LOC107815937, LOC107818549, LOC107776335, LOC107789187, LOC107801425, LOC107828671, LOC107786135, LOC107793052, LOC107792483, LOC107796301, LOC107800788, LOC107798550, LOC107790901, LOC107820271, LOC107784850, LOC107775985, LOC107824811, LOC107778875, LOC107814404, LOC107789552, LOC107781231, LOC107831942, LOC107799651,
LOC107797438, LOC107775615, LOC107822266, LOC107807940, LOC107779730, LOC107763461, LOC107774070, LOC107767177, LOC107788171, LOC107801835, LOC107762591, TRNAQ-UUG, LOC107816856, LOC107764097, LOC107819852, LOC107796402, LOC107802499, LOC107811715, LOC107771494, LOC107808752, LOC107810590, LOC107821589, LOC107823245, LOC107824462, LOC107800826,
LOC107825107, LOC107805738, LOC107769308, LOC107777597, LOC107820906, LOC107831442, LOC107806741, LOC107766451, LOC107827701, LOC107828129, LOC107804677, LOC107832715, LOC107794337, LOC107804444, LOC107814770, LOC107785336, LOC107774328, LOC107821987, LOC107768544, LOC107799713, LOC107764756, LOC107790224, LOC107813521, LOC107812502, LOC107765772,
LOC107813376, LOC107826471, LOC107828503, LOC107767021, LOC107792763, LOC107771878, LOC107767759, LOC107813736, LOC107820351, LOC107832250, LOC107823405, LOC107805697, LOC107816788, LOC107772221, LOC107814755, LOC107784585, LOC107768993, LOC107813157, LOC107796074, LOC107825752, LOC107762854, LOC107785623, LOC107800773, LOC107796520, LOC107788254,
LOC107785789, LOC107765096, LOC107808147, LOC107795696, LOC107818669, LOC107797561, LOC107780905, LOC107786477, LOC107786038, LOC107771137, LOC107794451, LOC107804874, LOC107796855, LOC107772714, LOC107830262, LOC107785263, LOC107812790, LOC107761974, LOC107789868, LOC107762168, LOC107828104, LOC107829222, LOC107783581, LOC107804571, LOC107805548,
LOC107819731, LOC107761602, LOC107764646, LOC107767485, LOC107787598, LOC107799375, LOC107826531, LOC107798199, LOC107775997, LOC107827175, LOC107808954, LOC107815144, LOC107785139, LOC107787905, LOC107832231, LOC107807670, LOC107808087, LOC107822691, LOC107819023, LOC107769188, LOC107809957, LOC107807434, LOC107814946, LOC107794811, LOC107784412,
LOC107784624, LOC107762640, LOC107777171, LOC107831934, LOC107823953, LOC107780864, LOC107763953, LOC107791590, LOC107832094, LOC107780816, LOC107781173, LOC107769146, LOC107794404, LOC107794033, LOC107799698, LOC107767600, LOC107814235, LOC107797547, LOC107789435, LOC107775832, LOC107803809, LOC107789001, LOC107775166, LOC107803611, LOC107762622,
LOC107793222, LOC107771252, LOC107808638, LOC107823720, LOC107814029, LOC107829384, LOC107809483, LOC107827371, LOC107773177, LOC107761931, LOC107764749, LOC107811479, LOC107777866, LOC107804989, LOC107790638, LOC107804543, LOC107783502, LOC107805984, LOC107785989, LOC107822883, LOC107802189, LOC107788961, LOC107775377, LOC107819632, LOC107817665,
LOC107795654, LOC107782425, LOC107832078, LOC107804136, LOC107775271, LOC107830856, LOC107821311, LOC107802062, LOC107830021, LOC107761667, LOC107821956, LOC107826311, LOC107808376, LOC107765207, LOC107827041, LOC107788939, LOC107791321, LOC107788511, LOC107764352, LOC107822543, LOC107793079, LOC107774575, TRNAG-GCC, LOC107789305, LOC107813170,
LOC107774703, TRNAS-GCU, LOC107828833, LOC107777309, LOC107812685, LOC107826606, LOC107805333, LOC107787184, LOC107780535, LOC107824762, LOC107769719, LOC107810495, LOC107811031, LOC107778833, LOC107765008, LOC107782322, LOC107776479, LOC107794686, LOC107828320, LOC107823662, LOC107776291, LOC107830528, LOC107819554, LOC107819424, LOC107831653,
LOC107792811, LOC107816112, LOC107807066, LOC107793075, LOC107760340, LOC107790447, LOC107773912, LOC107763402, LOC107832771, LOC107764035, LOC107827432, LOC107806126, LOC107760018, LOC107801398, LOC107825868, LOC107796446, LOC107796725, LOC107790773, LOC107797572, LOC107815719, LOC107767104, psbL, LOC107818592, LOC107792299, LOC107775378,
LOC107811616, LOC107832174, LOC107782963, LOC107812347, LOC107780518, LOC107771785, LOC107770521, LOC107815241, LOC107774646, LOC107818203, LOC107809251, LOC107817492, LOC107832412, LOC107763115, LOC107799831, LOC107826347, LOC107791169, LOC107785013, LOC107760386, LOC107786826, LOC107775753, LOC107759787, LOC107797065, LOC107788560, LOC107824067,
LOC107772259, LOC107782883, LOC107790343, TRNAH-GUG, LOC107787994, LOC107801862, LOC107772098, LOC107817507, LOC107790308, LOC107829687, LOC107775327, LOC107784358, LOC107816349, LOC107797578, LOC107830766, LOC107809263, LOC107804552, LOC107793766, LOC107773142, LOC107761372, LOC107811519, LOC107822808, LOC107806409, LOC107775970, LOC107801294,
LOC107789419, LOC107788499, LOC107759369, LOC107821933, LOC107783041, LOC107795535, LOC107806328, LOC107803574, LOC107766222, LOC107760116, LOC107793607, LOC107820777, LOC107832417, LOC107830223, LOC107774170, LOC107825907, LOC107768045, LOC107800813, LOC107798003, LOC107771653, LOC107802377, LOC107769486, LOC107792089, LOC107821866, LOC107793996,
LOC107780657, LOC107762596, LOC107794628, LOC107765715, LOC107759234, LOC107822961, LOC107794108, LOC107816543, LOC107788430, LOC107794777, LOC107759709, LOC107803312, LOC107810996, LOC107795427, LOC107780747, LOC107826255, LOC107767864, LOC107808870, LOC107799986, LOC107782348, LOC107823501, LOC107811614, LOC107770576, LOC107794554, LOC107766225,
LOC107829475, LOC107777252, LOC107829270, LOC107791147, LOC107823244, LOC107796961, LOC107770643, LOC107807861, LOC107794528, LOC107781692, LOC107812475, LOC107832050, LOC107817911, LOC107771413, LOC107793059, LOC107782606, LOC107763158, LOC107805991, LOC107811250, LOC107822834, LOC107804248, LOC107816202, LOC107767066, LOC107790943, LOC107816790,
LOC107822255, LOC107821788, LOC107766763, LOC107791717, LOC107777694, LOC107785870, LOC107806335, LOC107786859, LOC107797378, LOC107821546, LOC107826988, LOC107812040, LOC107784143, LOC107823328, LOC107812291, LOC107768570, LOC107822860, LOC107763300, LOC107775240, LOC107832758, LOC107768461, LOC107776489, LOC107829952, LOC107798661, LOC107804694,
LOC107797748, LOC107808934, LOC107798156, LOC107765909, LOC107820863, LOC107805027, LOC107790793, LOC107766209, LOC107760450, LOC107782748, LOC107815961, LOC107793844, LOC107775416, LOC107822291, LOC107775149, LOC107759521, LOC107829534, LOC107832092, LOC107789005, LOC107760002, LOC107826898, LOC107823354, LOC107781290, LOC107766189, LOC107807348,
LOC107793608, LOC107775736, LOC107811446, LOC107760564, LOC107823775, LOC107766452, LOC107780903, LOC107786568, LOC107774361, LOC107809722, LOC107816508, LOC107789099, LOC107786344, LOC107801802, LOC107767997, LOC107832797, LOC107819537, LOC107779095, LOC107776039, LOC107797805, LOC107765016, LOC107824556, LOC107815932, LOC107781574, LOC107766392,
LOC107806690, LOC107819540, LOC107776055, LOC107806918, LOC107817123, LOC107777410, LOC107791263, LOC107809549, LOC107809247, LOC107759401, LOC107783561, LOC107794109, LOC107786032, LOC107824587, LOC107792563, LOC107823408, TRNAV-CAC, LOC107807498, LOC107805608, LOC107832494, LOC107823208, LOC107783255, LOC107785555, LOC107824470, LOC107815078,
LOC107763399, TRNAA-CGC, LOC107764042, orf161, LOC107807014, LOC107794045, LOC107821458, LOC107828260, LOC107798946, LOC107832125, LOC107831198, LOC107806531, LOC107816190, LOC107794627, LOC107827506, LOC107819866, LOC107828391, LOC107830556, LOC107803149, LOC107764151, LOC107830795, LOC107759634, LOC107804584, LOC107792657, LOC107780336,
LOC107776513, LOC107800970, LOC107805043, LOC107820407, LOC107794976, LOC107823035, LOC107785547, LOC107776218, LOC107829328, LOC107787863, LOC107789589, LOC107818002, LOC107771232, LOC107772642, LOC107791496, LOC107794214, LOC107792702, LOC107826567, LOC107803960, LOC107831324, LOC107788086, LOC107775855, LOC107826171, LOC107787703, LOC107803171,
LOC107770004, LOC107832139, LOC107787216, LOC107813942, LOC107809949, LOC107821293, LOC107778005, LOC107785718, LOC107815484, LOC107817473, LOC107771701, LOC107781440, LOC107793423, LOC107800509, LOC107776266, LOC107784245, LOC107768352, LOC107771681, LOC107831474, LOC107787062, LOC107780754, LOC107812412
